DNA replication - Halomonas huangheensis
KEGG pathway hhu03030
Organism: Halomonas huangheensis (Prokaryotes > Bacteria > other Gammaproteobacteria > Halomonas)
Genes are placed on KEGG's reference pathway by orthology. The organism may not use every step.
Class: Genetic Information Processing > Replication and repair

A complex network of interacting proteins and enzymes is required for DNA replication. Generally, DNA replication follows a multistep enzymatic pathway. At the DNA replication fork, a DNA helicase (DnaB or MCM complex) precedes the DNA synthetic machinery and unwinds the duplex parental DNA in cooperation with the SSB or RPA. On the leading strand, replication occurs continuously in a 5 to 3 direction, whereas on the lagging strand, DNA replication occurs discontinuously by synthesis and joining of short Okazaki fragments. In prokaryotes, the leading strand replication apparatus consists of a DNA polymerase (pol III core), a sliding clamp (beta), and a clamp loader (gamma delta complex). The DNA primase (DnaG) is needed to form RNA primers. Normally, during replication of the lagging-strand DNA template, an RNA primer is removed either by an RNase H or by the 5 to 3 exonuclease activity of DNA pol I, and the DNA ligase joins the Okazaki fragments. In eukaryotes, three DNA polymerases (alpha, delta, and epsilon) have been identified. DNA primase forms a permanent complex with DNA polymerase alpha. PCNA and RFC function as a clamp and a clamp loader. FEN 1 and RNase H1 remove the RNA from the Okazaki fragments and DNA ligase I joins the DNA.

Genes
- AR456_09650: DNA polymerase III subunit epsilon [K02342; EC 2.7.7.7]
- AR456_04140: DNA polymerase III subunit epsilon [K02342; EC 2.7.7.7]
- AR456_15020: DNA polymerase III subunit epsilon [K02342; EC 2.7.7.7]
- AR456_02855: DNA polymerase III subunit alpha [K02337; EC 2.7.7.7]
- AR456_07090: DNA polymerase III subunit gamma/tau [K02343; EC 2.7.7.7]
- AR456_07690: DNA polymerase III subunit delta' [K02341; EC 2.7.7.7]
- AR456_08190: DNA polymerase III subunit delta [K02340; EC 2.7.7.7]
- AR456_16550: DNA polymerase III subunit chi [K02339; EC 2.7.7.7]
- AR456_00010: DNA polymerase III subunit beta [K02338; EC 2.7.7.7]
- AR456_04315: replicative DNA helicase [K02314; EC 5.6.2.3]
- AR456_18990: replicative DNA helicase [K02314; EC 5.6.2.3]
- AR456_15595: DNA primase [K02316; EC 2.7.7.101]
- AR456_01850: single-stranded DNA-binding protein [K03111]
- AR456_09645: ribonuclease H [K03469; EC 3.1.26.4]
- rnhB (AR456_02850): ribonuclease HII [K03470; EC 3.1.26.4]
- AR456_18035: DNA polymerase I [K02335; EC 2.7.7.7]
- AR456_01435: hypothetical protein [K01972; EC 6.5.1.2]
- ligA (AR456_03355): aromatic ring-opening dioxygenase LigA [K01972; EC 6.5.1.2]
